MapMan bin: RNA biosynthesis > RNA polymerase II-dependent transcription > transcription co-activation > TAF module shared with SAGA/TFIId complexes
Species: Anthoceros agrestis
Database: MapMan bin assignment (PLAZA 5.0)
Identifier: 15.3.4.1
Parent bin: RNA biosynthesis > RNA polymerase II-dependent transcription > transcription co-activation
Child terms with annotated genes: RNA biosynthesis > RNA polymerase II-dependent transcription > transcription co-activation > TAF module shared with SAGA/TFIId complexes > component TAF5 (1); RNA biosynthesis > RNA polymerase II-dependent transcription > transcription co-activation > TAF module shared with SAGA/TFIId complexes > component TAF6 (1); RNA biosynthesis > RNA polymerase II-dependent transcription > transcription co-activation > TAF module shared with SAGA/TFIId complexes > component TAF9 (1); RNA biosynthesis > RNA polymerase II-dependent transcription > transcription co-activation > TAF module shared with SAGA/TFIId complexes > component TAF12 (1)

RNA biosynthesis > RNA polymerase II-dependent transcription > transcription co-activation > TAF module shared with SAGA/TFIId complexes > component TAF5 (1):
- AagrBONN_evm.TU.Sc2ySwM_228.3176

RNA biosynthesis > RNA polymerase II-dependent transcription > transcription co-activation > TAF module shared with SAGA/TFIId complexes > component TAF6 (1):
- AagrBONN_evm.TU.Sc2ySwM_228.3234

RNA biosynthesis > RNA polymerase II-dependent transcription > transcription co-activation > TAF module shared with SAGA/TFIId complexes > component TAF9 (1):
AagrBONN_evm.TU.Sc2ySwM_117.372

RNA biosynthesis > RNA polymerase II-dependent transcription > transcription co-activation > TAF module shared with SAGA/TFIId complexes > component TAF12 (1):
- AagrBONN_evm.TU.Sc2ySwM_369.142
